Organism: Paraburkholderia fynbosensis. Proteins placed by automatic annotation (unreviewed entries).

Sub-pathway: L-leucine from 3-methyl-2-oxobutanoate
Step 1 of 4: 2-isopropylmalate synthase (EC 2.3.3.13). Genes: leuA_1 (LMG27177_03256, A0A6J5G350), leuA_2 (LMG27177_03614, A0A6J5GD26)
  3-methyl-2-oxobutanoate + acetyl-CoA + H2O = (2S)-2-isopropylmalate + CoA + H(+) [RHEA:21524]
Step 2 of 4: 3-isopropylmalate dehydratase (EC 4.2.1.33). Genes: leuD1 (LMG27177_06450, A0A6J5GY52), leuC1 (LMG27177_06452, A0A6J5GZ51)
  (2R,3S)-3-isopropylmalate = (2S)-2-isopropylmalate [RHEA:32287]
Step 3 of 4: 3-isopropylmalate dehydrogenase (EC 1.1.1.85). Genes: leuB (LMG27177_06449, A0A6J5GXE2)
  (2R,3S)-3-isopropylmalate + NAD(+) = 4-methyl-2-oxopentanoate + CO2 + NADH [RHEA:32271]
Step 4 of 4: branched-chain-amino-acid transaminase (EC 2.6.1.42). Genes: ilvE (LMG27177_00798, A0A6J5FGJ7)
  L-leucine + 2-oxoglutarate = 4-methyl-2-oxopentanoate + L-glutamate [RHEA:18321]
  L-isoleucine + 2-oxoglutarate = (S)-3-methyl-2-oxopentanoate + L-glutamate [RHEA:24801]
  L-valine + 2-oxoglutarate = 3-methyl-2-oxobutanoate + L-glutamate [RHEA:24813]

Pathway: L-leucine biosynthesis (amino-acid biosynthesis) in Paraburkholderia fynbosensis.
